A KEGG organism pathway
Organism: Leptosomus discolor (cuckoo roller) (Eukaryotes > Animals > Birds > other Telluraves)
Genes are placed on KEGG's reference pathway by orthology. The organism may not use every step.

Reactions:
  cis-4-Hydroxy-D-proline => 1-Pyrroline-4-hydroxy-2-carboxylate. cis-4-Hydroxy-D-proline + Oxygen <=> 1-Pyrroline-4-hydroxy-2-carboxylate + Hydrogen peroxide (R04221, EC 1.4.3.3). Catalysed by D-amino-acid oxidase: DAO (104343878).
  D-Ornithine => 5-Amino-2-oxopentanoic acid. D-Ornithine + H2O + Oxygen <=> 5-Amino-2-oxopentanoic acid + Ammonia + Hydrogen peroxide (R02457, EC 1.4.3.3). Catalysed by D-amino-acid oxidase: DAO.
  D-Arginine => 5-Guanidino-2-oxopentanoate. D-Arginine + H2O + Oxygen <=> 5-Guanidino-2-oxopentanoate + Ammonia + Hydrogen peroxide (R02923, EC 1.4.3.3). Catalysed by D-amino-acid oxidase: DAO.
  D-Aspartate => Oxaloacetate. D-Aspartate + H2O + Oxygen <=> Oxaloacetate + Ammonia + Hydrogen peroxide (R00359, EC 1.4.3.1). Catalysed by D-aspartate oxidase: DDO (104350143).
  D-Glutamine => D-Glutamate. D-Glutamine + H2O <=> D-Glutamate + Ammonia (R01579, EC 3.5.1.2). Catalysed by glutaminase: GLS (104351584).
  D-Glutamate => 5-Oxo-D-proline. D-Glutamate <=> 5-Oxo-D-proline + H2O (R01583, EC 4.2.1.48). Catalysed by D-glutamate cyclase: DGLUCY (104350567).
  L-Serine <=> D-Serine (R00589, EC 5.1.1.18). Catalysed by serine racemase: SRR (104354466).
  D-Proline => 1-Pyrroline-2-carboxylate. D-Proline + Oxygen <=> 1-Pyrroline-2-carboxylate + Hydrogen peroxide (R02894, EC 1.4.3.3). Catalysed by D-amino-acid oxidase: DAO.

The pathway described above: D-Amino acid metabolism - Leptosomus discolor (cuckoo roller)
KEGG pathway ldi00470
Class: Metabolism > Metabolism of other amino acids
